# Ascorbate and aldarate metabolism - Burkholderia aenigmatica
KEGG pathway baen00053
Organism: Burkholderia aenigmatica (Prokaryotes > Bacteria > Betaproteobacteria > Burkholderia)
Derived from the reference map by orthology, which does not show that the pathway is active here.
Class: Metabolism > Carbohydrate metabolism

Reactions
  UDP-glucose => UDP-glucuronate. UDP-glucose + H2O + 2 NAD+ <=> UDP-glucuronate + 2 NADH + 2 H+ (R00286, EC 1.1.1.22). Catalysed by UDPglucose 6-dehydrogenase: L3V59_34060, L3V59_05220, L3V59_24585.
  L-Ribulose 5-phosphate <=> D-Xylulose 5-phosphate (R05850, EC 5.1.3.4). Catalysed by L-ribulose-5-phosphate 4-epimerase: L3V59_32245.
  L-Galactose => L-Galactono-1,4-lactone. L-Galactose + NAD+ <=> L-Galactono-1,4-lactone + NADH + H+ (R07675, EC 1.1.1.122). Catalysed by D-threo-aldose 1-dehydrogenase: L3V59_28010.
  D-Glucuronolactone <=> D-Glucarate. D-Glucuronolactone + NAD+ + 2 H2O <=> D-Glucarate + NADH + H+ (R02957, EC 1.2.1.3). Catalysed by aldehyde dehydrogenase (NAD+): L3V59_38740, L3V59_39195, L3V59_09940, L3V59_14025, L3V59_37475.
  D-Glucarate <=> 5-Dehydro-4-deoxy-D-glucarate. D-Glucarate <=> 5-Dehydro-4-deoxy-D-glucarate + H2O (R02752, EC 4.2.1.40). Catalysed by glucarate dehydratase: L3V59_01135, gudD (L3V59_06230).
  5-Dehydro-4-deoxy-D-glucarate <=> 2,5-Dioxopentanoate. 5-Dehydro-4-deoxy-D-glucarate <=> 2,5-Dioxopentanoate + H2O + CO2 (R02279, EC 4.2.1.41). Catalysed by 5-dehydro-4-deoxyglucarate dehydratase: kdgD (L3V59_27555).
  2,5-Dioxopentanoate <=> 2-Oxoglutarate. 2,5-Dioxopentanoate + NADP+ + H2O <=> 2-Oxoglutarate + NADPH + H+ (R00264, EC 1.2.1.26, 1.2.1.3). Catalysed by aldehyde dehydrogenase (NAD+): L3V59_38740, L3V59_39195, L3V59_09940, L3V59_14025, L3V59_37475; 2,5-dioxopentanoate dehydrogenase: L3V59_19320, L3V59_22120, L3V59_27575.
  5-Dehydro-4-deoxy-D-glucarate <=> 2-Hydroxy-3-oxopropanoate + Pyruvate. 5-Dehydro-4-deoxy-D-glucarate <=> Pyruvate + 2-Hydroxy-3-oxopropanoate (R02754, EC 4.1.2.20). Catalysed by 2-dehydro-3-deoxyglucarate aldolase: L3V59_17740.
  2-Hydroxy-3-oxopropanoate + Pyruvate <=> 2-Dehydro-3-deoxy-D-glucarate (R03277, EC 4.1.2.20). Catalysed by 2-dehydro-3-deoxyglucarate aldolase: L3V59_17740.
  D-Glucarate <=> 2-Dehydro-3-deoxy-D-glucarate. D-Glucarate <=> 2-Dehydro-3-deoxy-D-glucarate + H2O (R08056, EC 4.2.1.40). Catalysed by glucarate dehydratase: L3V59_01135, gudD.
  2-Dehydro-3-deoxy-L-arabinonate <=> 2,5-Dioxopentanoate. 2-Dehydro-3-deoxy-L-arabinonate <=> 2,5-Dioxopentanoate + H2O (R02278, EC 4.2.1.43). Catalysed by 2-keto-3-deoxy-L-arabinonate dehydratase: L3V59_22125.
  D-Galacturonate => D-Galactaro-1,5-lactone. D-Galacturonate + NAD+ <=> D-Galactaro-1,5-lactone + NADH + H+ (R10841, EC 1.1.1.203). Catalysed by uronate dehydrogenase: L3V59_31670.
  D-Galactaro-1,5-lactone <=> D-Galactaro-1,4-lactone (R10846, EC 5.4.1.4). Catalysed by D-galactarolactone isomerase: L3V59_22455.
  L-Arabinono-1,4-lactone <=> L-Arabinonate. L-Arabinono-1,4-lactone + H2O <=> L-Arabinonate (R02526, EC 3.1.1.15). Catalysed by L-arabinonolactonase: L3V59_29140.
  D-Galactarate <=> 5-Dehydro-4-deoxy-D-glucarate. D-Galactarate <=> 5-Dehydro-4-deoxy-D-glucarate + H2O (R05608, EC 4.2.1.42). Catalysed by galactarate dehydratase: garD (L3V59_27550).
